Lipopolysaccharide biosynthesis in Ferrimonas balearica DSM 9799

Class: Bacterial outer membrane biogenesis. Proteins placed by automatic annotation (unreviewed entries).

Member: 3-deoxy-8-phosphooctulonate synthase (EC 2.5.1.55). Genes: kdsA (Fbal_2821, E1SS91)
  D-arabinose 5-phosphate + phosphoenolpyruvate + H2O = 3-deoxy-alpha-D-manno-2-octulosonate-8-phosphate + phosphate [RHEA:14053]
Member: 3-deoxy-manno-octulosonate cytidylyltransferase (EC 2.7.7.38). Genes: kdsB (Fbal_2499, E1SNM8)
  3-deoxy-alpha-D-manno-oct-2-ulosonate + CTP = CMP-3-deoxy-beta-D-manno-octulosonate + diphosphate [RHEA:23448]
Member: Kdo2-lipid IVA acyltransferase (EC 2.3.1.241). Genes: lpxL (Fbal_0558, E1SQG0)
  an alpha-Kdo-(2->4)-alpha-Kdo-(2->6)-lipid IVA + a fatty acyl-[ACP] = an alpha-Kdo-(2->4)-alpha-Kdo-(2->6)-(acyl)-lipid IVA + holo-[ACP] [RHEA:69396]
Member: acyl-Kdo2-lipid IVA acyltransferase (EC 2.3.1.243). Genes: lpxM (Fbal_2158, E1SVN0)
  an alpha-Kdo-(2->4)-alpha-Kdo-(2->6)-(acyl)-lipid IVA + a fatty acyl-[ACP] = an alpha-Kdo-(2->4)-alpha-Kdo-(2->6)-lipid A + holo-[ACP] [RHEA:69400]
